EMBL GEMs Hyphomicrobium denitrificans ATCC 51888: Vitamins and Cofactor Biosynthesis
Organism: Hyphomicrobium denitrificans ATCC 51888
7 reactions and 5 genes.
The model file names no subsystems; reactions are grouped by the subsystem or pathway that their identifiers have in BiGG, VMH, KEGG or MetaCyc, so a group may be only a fragment of its pathway.

1. Acyl Carrier Protein Synthase (ACPS), EC 3.6.1.-
   CoA + H2O -> 2 H+ + Pantetheine 4'-phosphate + Adenosine 3',5'-bisphosphate  (cytosol)
   Genes: WP_013216491.1

2. Hydroxymethylpyrimidine kinase (CTP) (HMPK2)
   4-Amino-5-hydroxymethyl-2-methylpyrimidine + CTP -> 4-Amino-2-methyl-5-phosphomethylpyrimidine + CDP + H+  (cytosol)
   Genes: WP_013215591.1

3. Hydroxymethylpyrimidine kinase (UTP) (HMPK3)
   4-Amino-5-hydroxymethyl-2-methylpyrimidine + UTP -> 4-Amino-2-methyl-5-phosphomethylpyrimidine + H+ + UDP  (cytosol)
   Genes: WP_013215591.1

4. Hydroxymethylpyrimidine kinase (GTP) (HMPK4)
   4-Amino-5-hydroxymethyl-2-methylpyrimidine + GTP -> 4-Amino-2-methyl-5-phosphomethylpyrimidine + GDP + H+  (cytosol)
   Genes: WP_013215591.1

5. Phosphopantothenate-cysteine ligase (PPNCL), EC 6.3.2.5
   D-4'-Phosphopantothenate + CTP + L-Cysteine -> N-((R)-4-Phosphopantothenoyl)-L-cysteine + CDP + H+ + Phosphate  (cytosol)
   Genes: WP_013217464.1

6. Oxygen Independent coproporphyrinogen-III oxidase (CPPPGOAN2)
   2 S-Adenosyl-L-methionine + Coproporphyrinogen III + 2 NADPH + 2 Ferredoxin (oxidized form 4:2) -> 2 CO2 + 2 5'-Deoxyadenosine + 2 H+ + 2 L-Methionine + 2 NADP+ + Protoporphyrinogen IX + 2 Ferredoxin (reduced form 4:2)  (cytosol)
   Genes: WP_013217343.1

7. 2C-methyl-D-erythritol 2,4 cyclodiphosphate dehydratase (MECDPDH4)
   2-C-methyl-D-erythritol 2,4-cyclodiphosphate + H+ + Ferredoxin (reduced form 4:2) -> 1-hydroxy-2-methyl-2-(E)-butenyl 4-diphosphate + H2O + Ferredoxin (oxidized form 4:2)  (cytosol)
   Genes: WP_013216735.1

Genes: WP_013216491.1, WP_013217343.1, WP_013215591.1, WP_013216735.1, WP_013217464.1